EMBL GEMs Mycobacterium malmesburyense WCM 7299: Other Amino Acid Metabolism
Organism: Mycobacterium malmesburyense WCM 7299
4 reactions and 3 genes.
The model file names no subsystems; reactions are grouped by the subsystem or pathway that their identifiers have in BiGG, VMH, KEGG or MetaCyc, so a group may be only a fragment of its pathway.

1. Amidase (AMID4), EC 3.5.1.4
   H2O + Acetamide -> Acetate + Ammonium  (cytosol)
   Genes: WP_090343264.1

2. Choline dehydrogenase (CHOLD), EC 1.1.1.1
   Choline + NAD+ -> Betaine aldehyde + H+ + NADH  (cytosol)
   Genes: WP_090339096.1

3. D amino acid oxidase (DALAOX), EC 1.4.3.3
   D-Alanine + H2O + O2 -> Hydrogen peroxide + Ammonium + Pyruvate  (cytosol)
   Genes: WP_090340799.1

4. NH4OH dissociation (NH4OHDs)
   H+ + Ammonium hydroxide <-> H2O + Ammonium  (cytosol)